A KEGG organism pathway
Organism: Gracilinanus agilis (agile gracile opossum) (Eukaryotes > Animals > Mammals > Didelphimorphia)
Derived from the reference map by orthology, which does not show that the pathway is active here.

[Interactions and regulation (reference wiring, genes placed by orthology)]
  Key: -> activation, -| inhibition, => induced expression, =| repressed expression, --- binding, -+- dissociation, ..> indirect effect, -/- lost interaction, ... state change.
  CD80/CD86 -> CD28
  CD40LG -> CD40

[Genes]
  123235914: granzyme B-like [K01353; EC 3.4.21.79]
  TNF (123245100): tumor necrosis factor [K03156]
  CD40 (123233644): tumor necrosis factor receptor superfamily member 5 [K03160]
  CD40LG (123253558): CD40 ligand [K03161]
  FASLG (123245896): LOW QUALITY PROTEIN: tumor necrosis factor ligand superfamily member 6 [K04389]
  IFNG (123250180): interferon gamma [K04687]
  IL12A (123242043): interleukin-12 subunit alpha [K05406]
  CD80 (123241555): T-lymphocyte activation antigen CD80 [K05412]
  CD86 (123241544): T-lymphocyte activation antigen CD86 [K05413]
  IL12B (123235575): interleukin-12 subunit beta [K05425]
  IL5 (123235704): interleukin-5 [K05428]
  IL2 (123251137): interleukin-2 [K05429]
  IL4 (123233889): interleukin-4 [K05430]
  IL10 (123245974): interleukin-10 [K05443]
  CD28 (123241905): T-cell-specific surface glycoprotein CD28 [K06470]
  123233108: hereditary hemochromatosis protein homolog [K06751]
  123233110: hereditary hemochromatosis protein homolog [K06751]
  123233132: zinc-alpha-2-glycoprotein-like [K06751]
  123233133: zinc-alpha-2-glycoprotein-like [K06751]
  123233134: zinc-alpha-2-glycoprotein-like [K06751]
  123234493: zinc-alpha-2-glycoprotein-like [K06751]
  123234494: zinc-alpha-2-glycoprotein-like [K06751]
  123234496: class I histocompatibility antigen, F10 alpha chain-like [K06751]
  123234499: zinc-alpha-2-glycoprotein-like [K06751]
  123243714: HLA class I histocompatibility antigen, alpha chain G-like [K06751]
  123245212: class I histocompatibility antigen, Gogo-OKO alpha chain-like [K06751]
  123245214: class I histocompatibility antigen, Gogo-OKO alpha chain-like [K06751]
  123245219: patr class I histocompatibility antigen, B-2 alpha chain-like isoform X1 [K06751]
  123246364: class I histocompatibility antigen, Gogo-B*0201 alpha chain-like [K06751]
  123253831: zinc-alpha-2-glycoprotein-like [K06751]
  123253834: zinc-alpha-2-glycoprotein-like [K06751]
  123255734: LOW QUALITY PROTEIN: major histocompatibility complex class I-related gene protein-like [K06751]
  123245189: H-2 class II histocompatibility antigen, E-S beta chain-like [K06752]
  123245190: mamu class II histocompatibility antigen, DR alpha chain-like [K06752]
  123245191: H-2 class II histocompatibility antigen, A-U alpha chain-like [K06752]
  123245192: RLA class II histocompatibility antigen, DP alpha-1 chain-like [K06752]
  123245340: HLA class II histocompatibility antigen, DM alpha chain isoform X1 [K06752]
  123245626: H-2 class II histocompatibility antigen, E-S beta chain-like isoform X1 [K06752]
  123245629: H-2 class II histocompatibility antigen, E-S beta chain-like [K06752]
  123246365: H-2 class II histocompatibility antigen, A-R alpha chain-like [K06752]
  123246408: LOW QUALITY PROTEIN: DLA class II histocompatibility antigen, DR-1 beta chain-like [K06752]
  123246413: H-2 class II histocompatibility antigen, E-S beta chain-like [K06752]
  123246951: HLA class II histocompatibility antigen, DM beta chain [K06752]
  123256290: LOW QUALITY PROTEIN: HLA class II histocompatibility antigen, DR beta 4 chain-like [K06752]
  PRF1 (123236504): perforin-1 [K07818]

Name of this pathway: Allograft rejection - Gracilinanus agilis (agile gracile opossum)
KEGG pathway gas05330
Class: Human Diseases > Immune disease
